# Bacterial chemotaxis - Fervidobacterium ngatamarikiense
KEGG pathway fng02030
Organism: Fervidobacterium ngatamarikiense (Prokaryotes > Bacteria > Thermotogota > Fervidobacterium)
Projected from a reference pathway through KEGG orthologs, so not all of it need apply to this organism.
Only part of this genome's gene assignments is listed here.
Class: Cellular Processes > Cell motility

Chemotaxis is the process by which cells sense chemical gradients in their environment and then move towards more favorable conditions. In chemotaxis, events at the receptors control autophosphorylation of the CheA histidine kinase, and the phosphohistidine is the substrate for the response regulator CheY, which catalyzes the transfer of the phosphoryl group to a conserved aspartate. The resulting CheY-P can interact with the switch mechanism in the motor. This interaction causes a change in behavior, such as in direction or speed of rotation of flagella.

Interactions and regulation (reference wiring, genes placed by orthology):
- JM64_01180 [mcp] activates JM64_09395 [cheA].

Genes:
- JM64_01180: chemotaxis protein [K03406]
- JM64_09395: chemotaxis protein CheA [K03407; EC 2.7.13.3]
